L-valine biosynthesis in Franzmannia pantelleriensis

Class: Amino-acid biosynthesis. Proteins placed by automatic annotation (unreviewed entries).

Sub-pathway: L-valine from pyruvate
Step 1 of 4: acetolactate synthase (EC 2.2.1.6). Genes: SAMN05192555_114125 (A0A1G9U408), SAMN05192555_114126 (A0A1G9U4D3)
  2 pyruvate + H(+) = (2S)-2-acetolactate + CO2 [RHEA:25249]
Step 2 of 4: ketol-acid reductoisomerase (NADP(+)) (EC 1.1.1.86); ketol-acid reductoisomerase [NAD(P)(+)] (EC 1.1.1.383). Genes: ilvC (SAMN05192555_114128, A0A1G9U4I8)
  (2R)-2,3-dihydroxy-3-methylbutanoate + NADP(+) = (2S)-2-acetolactate + NADPH + H(+) [RHEA:22068]
  (2R,3R)-2,3-dihydroxy-3-methylpentanoate + NADP(+) = (S)-2-ethyl-2-hydroxy-3-oxobutanoate + NADPH + H(+) [RHEA:13493]
Step 3 of 4: dihydroxy-acid dehydratase (EC 4.2.1.9). Genes: ilvD (SAMN05192555_102201, A0A1G9GNB8)
  (2R)-2,3-dihydroxy-3-methylbutanoate = 3-methyl-2-oxobutanoate + H2O [RHEA:24809]
  (2R,3R)-2,3-dihydroxy-3-methylpentanoate = (S)-3-methyl-2-oxopentanoate + H2O [RHEA:27694]
Step 3 of 4: dihydroxy-acid dehydratase (EC 4.2.1.9). Genes: ilvD (SAMN05192555_103182, A0A1G9IIG2)
  (2R,3R)-2,3-dihydroxy-3-methylpentanoate = (S)-3-methyl-2-oxopentanoate + H2O [RHEA:27694]
  (2R)-2,3-dihydroxy-3-methylbutanoate = 3-methyl-2-oxobutanoate + H2O [RHEA:24809]
Step 4 of 4: branched-chain-amino-acid transaminase (EC 2.6.1.42). Genes: SAMN05192555_11191 (A0A1G9RZV8)
  L-leucine + 2-oxoglutarate = 4-methyl-2-oxopentanoate + L-glutamate [RHEA:18321]
  L-isoleucine + 2-oxoglutarate = (S)-3-methyl-2-oxopentanoate + L-glutamate [RHEA:24801]
  L-valine + 2-oxoglutarate = 3-methyl-2-oxobutanoate + L-glutamate [RHEA:24813]
Step 4 of 4: branched-chain-amino-acid transaminase (EC 2.6.1.42). Genes: ilvE (SAMN05192555_10659, A0A1G9M135)
  L-valine + 2-oxoglutarate = 3-methyl-2-oxobutanoate + L-glutamate [RHEA:24813]
  L-leucine + 2-oxoglutarate = 4-methyl-2-oxopentanoate + L-glutamate [RHEA:18321]
  L-isoleucine + 2-oxoglutarate = (S)-3-methyl-2-oxopentanoate + L-glutamate [RHEA:24801]
